Organism: Micromonas commoda
Source: MapMan bin assignment (PLAZA 5.0)

Genes assigned to this bin (1):
- MCO16G319

MapMan bin: Photosynthesis > photophosphorylation > photosystem I > assembly and maintenance > assembly factor (PYG7)
Identifier: 1.1.4.3.5
Parent bin: Photosynthesis > photophosphorylation > photosystem I > assembly and maintenance
